# Carbohydrate metabolism > starch metabolism > granule initiation > initiation factor (PTST2)

Organism: Dioscorea dumetorum
Source: MapMan bin assignment (PLAZA 5.0)

Genes assigned to this bin (1):
- DDU693G0038

Identifier: 3.2.1.1
Parent bin: Carbohydrate metabolism > starch metabolism > granule initiation
